Organism: Solanum tuberosum
Source: PlantRegMap
Method: promoter scan with the factor's binding motif, no further support

Genes with the motif in their promoter (413):
PGSC0003DMG400009521, PGSC0003DMG400034385, PGSC0003DMG400001880, PGSC0003DMG400044662, PGSC0003DMG400002904, PGSC0003DMG400009350, PGSC0003DMG400039243, PGSC0003DMG400015558, PGSC0003DMG400006728, PGSC0003DMG402013505, PGSC0003DMG400025857, PGSC0003DMG400020215, PGSC0003DMG400046535, PGSC0003DMG400046671, PGSC0003DMG400012422, PGSC0003DMG400019174, PGSC0003DMG400002317, PGSC0003DMG400030311, PGSC0003DMG400010370, PGSC0003DMG400023550, PGSC0003DMG400025874, PGSC0003DMG400008051, PGSC0003DMG400022836, PGSC0003DMG400026341, PGSC0003DMG400038275,
PGSC0003DMG400002163, PGSC0003DMG400013392, PGSC0003DMG401023552, PGSC0003DMG400007039, PGSC0003DMG400014028, PGSC0003DMG400027224, PGSC0003DMG402011174, PGSC0003DMG402023116, PGSC0003DMG400040435, PGSC0003DMG400042033, PGSC0003DMG400041482, PGSC0003DMG401014410, PGSC0003DMG400017673, PGSC0003DMG400023542, PGSC0003DMG400025535, PGSC0003DMG402031089, PGSC0003DMG402023885, PGSC0003DMG400002384, PGSC0003DMG400024146, PGSC0003DMG400011574, PGSC0003DMG400003689, PGSC0003DMG400023777, PGSC0003DMG400011848, PGSC0003DMG400022558, PGSC0003DMG400009506,
PGSC0003DMG400036165, PGSC0003DMG400043941, PGSC0003DMG400040211, PGSC0003DMG400021913, PGSC0003DMG400027275, PGSC0003DMG400029571, PGSC0003DMG400020172, PGSC0003DMG400035140, PGSC0003DMG400047264, PGSC0003DMG400046219, PGSC0003DMG400016715, PGSC0003DMG400027567, PGSC0003DMG400025193, PGSC0003DMG400021931, PGSC0003DMG401005959, PGSC0003DMG400028206, PGSC0003DMG400009274, PGSC0003DMG400033651, PGSC0003DMG400010136, PGSC0003DMG400045550, PGSC0003DMG402031260, PGSC0003DMG400017952, PGSC0003DMG400027119, PGSC0003DMG400034423, PGSC0003DMG400005001,
PGSC0003DMG400046353, PGSC0003DMG400019520, PGSC0003DMG400015533, PGSC0003DMG400006265, PGSC0003DMG400025873, PGSC0003DMG400039595, PGSC0003DMG402009429, PGSC0003DMG400030126, PGSC0003DMG400001988, PGSC0003DMG400045644, NBP35, PGSC0003DMG400000368, PGSC0003DMG400023057, PGSC0003DMG400025871, PGSC0003DMG400025980, PGSC0003DMG400014477, PGSC0003DMG400039466, PGSC0003DMG400040812, PGSC0003DMG400047282, PGSC0003DMG400010557, PGSC0003DMG400009154, PGSC0003DMG402028574, PGSC0003DMG400008566, PGSC0003DMG401025863, PGSC0003DMG400045980,
PGSC0003DMG400039634, PGSC0003DMG400016297, PGSC0003DMG401015471, PGSC0003DMG400005465, PGSC0003DMG400003245, PGSC0003DMG400033911, PGSC0003DMG400039320, PGSC0003DMG400039254, PGSC0003DMG401019086, PGSC0003DMG400001843, PGSC0003DMG400004807, PGSC0003DMG400024788, PGSC0003DMG400026012, PGSC0003DMG400013466, PGSC0003DMG400026030, PGSC0003DMG400011683, PGSC0003DMG400019674, PGSC0003DMG400003687, PGSC0003DMG400039284, PGSC0003DMG400036922, PGSC0003DMG400045821, PGSC0003DMG400035085, PGSC0003DMG400032118, PGSC0003DMG400009046, PGSC0003DMG400003419,
PGSC0003DMG400029172, PGSC0003DMG400022942, PGSC0003DMG400020472, PGSC0003DMG400039814, PGSC0003DMG400004706, PGSC0003DMG400036491, PGSC0003DMG402020250, PGSC0003DMG400004580, PGSC0003DMG400006395, PGSC0003DMG400013110, PGSC0003DMG400022462, PGSC0003DMG403018810, PGSC0003DMG400042481, PGSC0003DMG400040902, PGSC0003DMG402018748, PGSC0003DMG400024615, PGSC0003DMG401009929, PGSC0003DMG400010913, PGSC0003DMG402006332, PGSC0003DMG400038574, PGSC0003DMG400019014, PGSC0003DMG400014860, PGSC0003DMG400016268, PGSC0003DMG400028482, PGSC0003DMG400007836,
PGSC0003DMG400037524, PGSC0003DMG400012759, PGSC0003DMG400022231, PGSC0003DMG401019736, PGSC0003DMG400010942, PGSC0003DMG401030595, PGSC0003DMG400000338, PGSC0003DMG400017184, PGSC0003DMG400006182, PGSC0003DMG400039475, PGSC0003DMG400004625, PGSC0003DMG402024894, PGSC0003DMG400030257, PGSC0003DMG400028762, PGSC0003DMG400002403, PGSC0003DMG400031528, PGSC0003DMG400025380, PGSC0003DMG400025034, PGSC0003DMG400008754, PGSC0003DMG400044115, PGSC0003DMG400026814, PGSC0003DMG401014520, PGSC0003DMG400010396, PGSC0003DMG400039229, PGSC0003DMG400011711,
PGSC0003DMG400012133, PGSC0003DMG400011114, PGSC0003DMG401015205, PGSC0003DMG400001617, PGSC0003DMG400039780, PGSC0003DMG400038526, PGSC0003DMG400006639, PGSC0003DMG400035237, PGSC0003DMG400020075, PGSC0003DMG400043425, PGSC0003DMG400037643, PGSC0003DMG400011695, PGSC0003DMG400023606, PGSC0003DMG400009335, PGSC0003DMG400034632, PGSC0003DMG400000951, PGSC0003DMG400033586, PGSC0003DMG400003380, PGSC0003DMG400038992, PGSC0003DMG402018444, PGSC0003DMG400043340, PGSC0003DMG400023151, PGSC0003DMG400017049, PGSC0003DMG403016981, PGSC0003DMG400035714,
PGSC0003DMG402030499, PGSC0003DMG400007081, PGSC0003DMG400029073, PGSC0003DMG400015860, PGSC0003DMG400002239, PGSC0003DMG400043412, PGSC0003DMG400020247, PGSC0003DMG400035067, PGSC0003DMG401014844, PGSC0003DMG400014556, PGSC0003DMG400040833, PGSC0003DMG400004077, PGSC0003DMG400008801, PGSC0003DMG400020183, PGSC0003DMG400009802, PGSC0003DMG400040608, PGSC0003DMG400006266, PGSC0003DMG400028384, PGSC0003DMG402009392, PGSC0003DMG400000387, PGSC0003DMG400009799, PGSC0003DMG400039690, PGSC0003DMG400006945, PGSC0003DMG400004607, PGSC0003DMG400022769,
PGSC0003DMG400030979, PGSC0003DMG400042344, PGSC0003DMG400047290, PGSC0003DMG400008619, PGSC0003DMG400030122, PGSC0003DMG400024265, PGSC0003DMG400015761, PGSC0003DMG400037130, PGSC0003DMG400044281, PGSC0003DMG400043320, PGSC0003DMG400039678, PGSC0003DMG400011981, PGSC0003DMG400014099, PGSC0003DMG400009093, PGSC0003DMG402012477, PGSC0003DMG400015327, PGSC0003DMG400024563, PGSC0003DMG400036179, PGSC0003DMG400045242, PGSC0003DMG400012536, PGSC0003DMG400027376, PGSC0003DMG400017785, PGSC0003DMG400041501, PGSC0003DMG400004401, PGSC0003DMG400033945,
PGSC0003DMG400004083, PGSC0003DMG400008522, PGSC0003DMG400037589, PGSC0003DMG400028458, PGSC0003DMG400043110, PGSC0003DMG400022423, PGSC0003DMG400015889, PGSC0003DMG400023587, PGSC0003DMG400029383, PGSC0003DMG400018619, PGSC0003DMG400003699, PGSC0003DMG400002171, PGSC0003DMG400019402, PGSC0003DMG400006208, PGSC0003DMG402024737, PGSC0003DMG400037398, PGSC0003DMG400018605, PGSC0003DMG400019503, PGSC0003DMG400023164, PGSC0003DMG400041197, PGSC0003DMG400044461, PGSC0003DMG400024782, PGSC0003DMG400012418, PGSC0003DMG400046334, PGSC0003DMG400015162,
PGSC0003DMG400023662, PGSC0003DMG400005877, PGSC0003DMG400025265, PGSC0003DMG400023671, PGSC0003DMG400001406, PGSC0003DMG400016129, PGSC0003DMG400022574, PGSC0003DMG400021156, PGSC0003DMG400038772, PGSC0003DMG400045529, PGSC0003DMG400019716, PGSC0003DMG400013367, PGSC0003DMG400018317, PGSC0003DMG400028835, PGSC0003DMG400046523, PGSC0003DMG400038259, PGSC0003DMG400009393, PGSC0003DMG400029654, PGSC0003DMG400020863, PGSC0003DMG400011005, PGSC0003DMG400029849, PGSC0003DMG400034670, PGSC0003DMG401012908, PGSC0003DMG400010392, PGSC0003DMG400042451,
PGSC0003DMG400042000, PGSC0003DMG400045021, PGSC0003DMG400040355, PGSC0003DMG400021530, PGSC0003DMG400036632, PGSC0003DMG400012765, PGSC0003DMG400029568, PGSC0003DMG400036247, PGSC0003DMG400032272, PGSC0003DMG400006704, PGSC0003DMG401028118, PGSC0003DMG400025848, PGSC0003DMG400010372, PGSC0003DMG400043984, PGSC0003DMG400047143, PGSC0003DMG400011972, PGSC0003DMG400044756, PGSC0003DMG401026315, PGSC0003DMG400007965, PGSC0003DMG400004309, PGSC0003DMG400034917, PGSC0003DMG401029354, PGSC0003DMG400007079, PGSC0003DMG400035962, PGSC0003DMG400043889,
PGSC0003DMG400038907, PGSC0003DMG400032112, PGSC0003DMG400012162, PGSC0003DMG400004827, PGSC0003DMG400021534, PGSC0003DMG400035290, PK, PGSC0003DMG400004180, PGSC0003DMG400001580, PGSC0003DMG400025267, PGSC0003DMG400019380, PGSC0003DMG400005212, PGSC0003DMG400030417, PGSC0003DMG400043821, PGSC0003DMG400015235, PGSC0003DMG400029838, PGSC0003DMG400005304, PGSC0003DMG400020644, PGSC0003DMG400025872, PGSC0003DMG400027351, PGSC0003DMG400018375, PGSC0003DMG400001166, PGSC0003DMG400047135, PGSC0003DMG400007228, PGSC0003DMG400010167,
PGSC0003DMG400010429, PGSC0003DMG400041261, PGSC0003DMG402028489, PGSC0003DMG400027048, PGSC0003DMG400037161, PGSC0003DMG400004073, PGSC0003DMG400021508, PGSC0003DMG400024908, PGSC0003DMG400030747, PGSC0003DMG400045010, PGSC0003DMG400043329, PGSC0003DMG400019486, PGSC0003DMG400031834, PGSC0003DMG400016769, PGSC0003DMG400039781, PGSC0003DMG400011012, PGSC0003DMG400015036, PGSC0003DMG400038819, PGSC0003DMG401010071, PGSC0003DMG400039263, PGSC0003DMG400009205, PGSC0003DMG400015874, PGSC0003DMG400007295, PGSC0003DMG400044625, PGSC0003DMG400035766,
PGSC0003DMG400029421, PGSC0003DMG400022829, PGSC0003DMG400037498, PGSC0003DMG400045024, PGSC0003DMG400011684, PGSC0003DMG400011548, PGSC0003DMG400014489, PGSC0003DMG400039560, PGSC0003DMG400036321, PGSC0003DMG400042404, PGSC0003DMG400039569, PGSC0003DMG400019376, PGSC0003DMG400022477, PGSC0003DMG400014588, PGSC0003DMG400018416, PGSC0003DMG400028866, PGSC0003DMG401008392, PGSC0003DMG400003410, PGSC0003DMG400014932, PGSC0003DMG400037333, PGSC0003DMG400021391, PGSC0003DMG400030134, PGSC0003DMG400002779, PGSC0003DMG402029739, PGSC0003DMG400007074,
PGSC0003DMG400021798, PGSC0003DMG400012570, PGSC0003DMG400027666, PGSC0003DMG400033038, PGSC0003DMG400016482, PGSC0003DMG400008404, PGSC0003DMG401020664, PGSC0003DMG400010140, PGSC0003DMG400004865, PGSC0003DMG400017300, PGSC0003DMG400006899, PGSC0003DMG400035718, PGSC0003DMG400019370

Regulon: PGSC0003DMG400016962 targets
